5-phospho-alpha-D-ribose 1-diphosphate biosynthesis in Bucco capensis

Class: Metabolic intermediate biosynthesis. Proteins placed by automatic annotation (unreviewed entries).

Sub-pathway: 5-phospho-alpha-D-ribose 1-diphosphate from D-ribose 5-phosphate (route I)
Step 1 of 1: ribose-phosphate diphosphokinase (EC 2.7.6.1). Genes: Prps2 (BUCCAP_R13016, A0A7K9HWM0)
  D-ribose 5-phosphate + ATP = 5-phospho-alpha-D-ribose 1-diphosphate + AMP + H(+) [RHEA:15609]
